One subsystem of AGORA2 Meiothermus silvanus DSM 9946, a genome-scale metabolic model of Meiothermus silvanus DSM 9946, version 2.01: 11 reactions and 11 genes.
Reactions are grouped by the subsystem they have in other AGORA2 strains.

- N2-Acetyl-L-aminoadipate + ATP + H+ <=> N2-Acetyl-L-aminoadipyl-delta-phosphate + ADP in the cytoplasm. Lysine biosynthesis AAA pathway 2/AcetylCoA to Lysine, encoded by MESIL_RS02220. MetaNetX MNXR22676.
- N2-Acetyl-L-aminoadipyl-delta-phosphate + NADPH => N2-Acetyl-L-aminoadipate semialdehyde + NADP+ + phosphate in the cytoplasm. Lysine biosynthesis AAA pathway 2/AcetylCoA to Lysine, encoded by MESIL_RS02225. MetaNetX MNXR22677.
- N2-Acetyl-L-aminoadipate semialdehyde + L-glutamate <=> N2-Acetyl-L-lysine + 2-Oxoglutarate in the cytoplasm. Lysine biosynthesis AAA pathway 2/AcetylCoA to Lysine, encoded by MESIL_RS01770. MetaNetX MNXR37658.
- N2-Acetyl-L-lysine + H2O <=> Acetate + L-lysine in the cytoplasm. Hydrolysis of Acetyl-Lysine, encoded by MESIL_RS01765. MetaNetX MNXR22679.
- H2O + N6-Acetyl-LL-2,6-diaminoheptanedioate <=> LL-2,6-Diaminoheptanedioate + Acetate in the cytoplasm. N-acetyl-L,L-diaminopimelate deacetylase (EC 3.5.1.47), encoded by MESIL_RS08030. MetaNetX MNXR6536.
- L-2-aminoadipate(1-) + 2-Oxoglutarate <=> 2-oxoadipate(2-) + L-glutamate in the cytoplasm. 2-Aminoadipate Transaminase, Irreversible (EC 2.6.1.39), encoded by MESIL_RS12875. MetaNetX MNXR30562.
- Acetyl-CoA + 2-Oxoglutarate + H2O => CoA + H+ + Homocitrate in the cytoplasm. homocitrate synthase (EC 2.3.3.14), encoded by MESIL_RS02270. MetaNetX MNXR2925.
- meso-2,6-Diaminoheptanedioate + H+ => CO2 + L-lysine in the cytoplasm. diaminopimelate decarboxylase (EC 4.1.1.20), encoded by MESIL_RS01605. MetaNetX MNXR1430.
- L-Aspartate 4-semialdehyde + Pyruvate => 2,3-Dihydrodipicolinate + 2 H2O + H+ in the cytoplasm. dihydrodipicolinate synthase (EC 4.3.3.7), encoded by MESIL_RS11250. MetaNetX MNXR1557.
- Homoisocitrate (iMM904) => H2O + cis-Homoaconitate (iAF692) in the cytoplasm. Homoisocitrate hydro-lyase, encoded by MESIL_RS02250 or MESIL_RS02255. MetaNetX MNXR2911.
- L-2-Amino-6-oxopimelate => H2O + H+ + 2,3,4,5-Tetrahydrodipicolinate in the cytoplasm. L-2-Amino-6-oxopimelate conversion to 2,3,4,5-Tetrahydrodipicolinate (spontaneous), no gene assigned. MetaNetX MNXR15641.

Genes: MESIL_RS12875, MESIL_RS02220, MESIL_RS02225, MESIL_RS01770, MESIL_RS01765, MESIL_RS08030, MESIL_RS01605, MESIL_RS11250, MESIL_RS02250, MESIL_RS02255, MESIL_RS02270

Subsystem: Lysine metabolism